Exchange and demand reactions in Hymenobacter sedentarius DG5B
Subsystem of EMBL GEMs Hymenobacter sedentarius DG5B, a genome-scale metabolic model of Hymenobacter sedentarius DG5B. It holds 179 reactions.

Boundary reactions, extracellular space, both ways: D-Glucose; H2O; H+; 2-Oxobutanoate; 2-Phosphoglycolate; L-Leucine; 3 Hydroxyphenylacetic acid; 3-Methylbutanoic acid; L-alanine-D-glutamate-meso-2,6-diaminoheptanedioate; 4-Hydroxybenzaldehyde; 4-Hydroxy-benzyl alcohol; 4-Hydroxybenzoate; Chloride; Dextrin; L-Arabinose; Alpha-L-Arabinan (3 subunits); Acetaldehyde; Acetate; Choline; N-Acetylneuraminate; Phosphate; Adenosine; Inosine; Ammonium; 2-Oxoglutarate; L-Malate; D-Alanyl-D-alanine; L-Asparagine; L-Cysteine; D-Alanine; L-Glutamine; L-Arginine; Cys-Gly; Maltose; Maltotriose; Starch n=1200 repeat units (300 repeat units amylose, 900 repeat units amylopectin, corresponds to potatoe starch); Amylose (n=300 repeat units, alpha-1,4-glc); N-Acetyl-D-glucosamine(anhydrous)N-Acetylmuramic acid; D Arabinose; Fe3+; L-Lysine; Ornithine; L-Aspartate; Arsenite; Arsenate; Potassium; L-Proline; Cellobiose; Methanol; Butanol; Butanesulfonate; Butyrate (n-C4:0); Benzaldehyde; Benzoate; Calcium; Citrate; Magnesium; Mn2+; Co2+; Zinc; Succinate; Formate; Oxalate; CO2; Core oligosaccharide lipid A; Cu2+; Cu+; O2; L-Glutamate; Cytidine; Diacetyl; Deoxyadenosine; Deoxyinosine; Decanoate (n-C10:0); Deoxycytidine; Deoxyguanosine; D-Serine; Deoxyuridine; D-Galacturonate; Ethanesulfonate; Ethanol; H2; Fe2+; Fe-enterobactin; Fumarate; D-Galactose; D-Galactonate; Galactitol; Reduced glutathione; D-Gluconate; D-Glucuronate; Beta-1,3/1,4-glucan (Barley, n=6, Glc beta1->3,4 Glc); Beta-1,3/1,4-glucan (Barley, n=4, Glc beta1->3,4 Glc); D-Glyceraldehyde; Glycine betaine; Glycogen (n=1500 repeat units) (glc alpha 1,4/6 glc); Glycerol; 4-Amino-4-deoxy-L-arabinose modified core oligosaccharide lipid A (G. metallireducens, variant 1); 4-Amino-4-deoxy-L-arabinose modified core oligosaccharide lipid A (G. metallireducens, variant 2); Guanosine; Oxidized glutathione; Hydrogen peroxide; Guanine; Hydrogen sulfide; Hexanesulfonate; 4-Hydroxyphenylacetate; Hypoxanthine; Taurine; Isobutyrate; Isocitrate; Indole 3 acetaldehyde; L-Isoleucine; Myo-Inositol; Isethionic acid; KDO(2)-lipid IV(A); Alpha L Arabinan; Lactose; KDO(2)-lipid (A); Laminaribiose; Laminarin (n=30 repeat units, beta -1,3 glc); L-Lyxose; D-Malate; Maltoheptaose; Two linked disacharide pentapeptide murein units (uncrosslinked, middle of chain); Two disacharide linked murein units, pentapeptide crosslinked tetrapeptide (A2pm->D-ala) (middle of chain); Two disacharide linked murein units, pentapeptide corsslinked tripeptide (A2pm->A2pm) (middle of chain); Three linked disacharide pentapeptide murein units (uncrosslinked, middle of chain); Three disacharide linked murein units (pentapeptide crosslinked tetrapeptide (A2pm->D-ala) tetrapeptide corsslinked tetrapeptide (A2pm->D-ala)) (middle of chain); Molybdate; Undecaprenyl-diphospho-N-acetylmuramoyl-(N-acetylglucosamine)-L-ala-D-glu-meso-2,6-diaminopimeloyl-D-ala-D-ala; Undecaprenyl diphosphate; Methanesulfonate; Nitrogen; Nicotinate; Nitrite; Nitrate; Uridine; (O16 antigen)x4 core oligosaccharide lipid A; Octanoate (n-C8:0); Phenylacetic acid; Propionate (n-C3:0); 1-Propanol; Putrescine; Pullulan (n=1200 repeat units, alpha-1,4 and alph-1,6 bounds); Pyridoxine; Pyruvate; Sulfate; L-Valine; Raffinose; Ribitol.
Boundary reactions, extracellular space, both ways: Spermidine; Urea; L-Rhamnose; Salmochelin-S4; Shikimate; Sulfite; Sulfur; Sulfoacetate; L-tartrate; Thymidine; Trimethylamine; Trimethylamine N-oxide; Toluene; Trehalose; Thiosulfate; Undecaprenyl phosphate; Xanthosine; Xylan (12 backbone units, 3 glcur side chain); Xylan (4 backbone units, 1 glcur side chain); Xylan (8 backbone units, 2 glcur side chain); Xylotriose; D-Xylose; Xylobiose.
Boundary reactions, cytosol, leaves the system: P-Cresol; 5'-deoxyribose; Heme O; Lipoate (protein bound); Molybdate; Siroheme.